# Galactose metabolism - Varanus komodoensis (Komodo dragon)
KEGG pathway vko00052
Organism: Varanus komodoensis (Komodo dragon) (Eukaryotes > Animals > Reptiles > Squamata)
Projected from a reference pathway through KEGG orthologs, so not all of it need apply to this organism.
Class: Metabolism > Carbohydrate metabolism

Galactose degradation, Leloir pathway, galactose => alpha-D-glucose-1P (module M00632, complete in this genome)
(1) D-Galactose <=> alpha-D-Galactose (R10619, EC 5.1.3.3). Catalysed by aldose 1-epimerase: GALM (123022784).
(2) alpha-D-Galactose => alpha-D-Galactose 1-phosphate. ATP + alpha-D-Galactose <=> ADP + alpha-D-Galactose 1-phosphate (R01092, EC 2.7.1.6). Catalysed by galactokinase: GALK1 (123035579).
(3) alpha-D-Galactose 1-phosphate + UDP-glucose <=> UDP-alpha-D-galactose + D-Glucose 1-phosphate. UDP-glucose + alpha-D-Galactose 1-phosphate <=> D-Glucose 1-phosphate + UDP-alpha-D-galactose (R00955, EC 2.7.7.12). Catalysed by UDPglucose--hexose-1-phosphate uridylyltransferase: GALT (123030235).
(4) UDP-alpha-D-galactose <=> UDP-glucose. UDP-glucose <=> UDP-alpha-D-galactose (R00291, EC 5.1.3.2). Catalysed by UDP-glucose 4-epimerase: GALE (123020661).

Further reactions
- D-Galactose <=> Galactitol. D-Galactose + NADH + H+ <=> Galactitol + NAD+ (R01093, EC 1.1.1.21). Catalysed by aldehyde reductase: 123017743, 123036401.
- D-Tagatose 6-phosphate <=> D-Tagatose 1,6-bisphosphate. D-Tagatose 6-phosphate + ATP <=> D-Tagatose 1,6-bisphosphate + ADP (R03236, EC 2.7.1.11). Catalysed by 6-phosphofructokinase 1: PFKP (123020912), PFKL (123025584), 123029763.
- D-Tagatose 6-phosphate <=> D-Tagatose 1,6-bisphosphate. CTP + D-Tagatose 6-phosphate <=> CDP + D-Tagatose 1,6-bisphosphate (R03237, EC 2.7.1.11). Catalysed by 6-phosphofructokinase 1: PFKP, PFKL, 123029763.
- D-Tagatose 6-phosphate <=> D-Tagatose 1,6-bisphosphate. UTP + D-Tagatose 6-phosphate <=> UDP + D-Tagatose 1,6-bisphosphate (R03238, EC 2.7.1.11). Catalysed by 6-phosphofructokinase 1: PFKP, PFKL, 123029763.
- D-Tagatose 6-phosphate <=> D-Tagatose 1,6-bisphosphate. ITP + D-Tagatose 6-phosphate <=> IDP + D-Tagatose 1,6-bisphosphate (R03239, EC 2.7.1.11). Catalysed by 6-phosphofructokinase 1: PFKP, PFKL, 123029763.
- D-Galactose <=> Galactitol. D-Galactose + NADPH + H+ <=> Galactitol + NADP+ (R01095, EC 1.1.1.21). Catalysed by aldehyde reductase: 123017743, 123036401.
- UDP-alpha-D-galactose => Lactose. UDP-alpha-D-galactose + D-Glucose <=> UDP + Lactose (R00503, EC 2.4.1.22). Catalysed by beta-1,4-galactosyltransferase 1: B4GALT1 (123017487); beta-1,4-galactosyltransferase 2: B4GALT2 (123029475).
- Lactose => alpha-D-Glucose + D-Galactose. Lactose + H2O <=> alpha-D-Glucose + D-Galactose (R01678, EC 3.2.1.108, 3.2.1.23). Catalysed by lactase-phlorizin hydrolase: LCT (123027553); beta-galactosidase: GLB1 (123036350).
- alpha-D-Glucose <=> alpha-D-Glucose 6-phosphate. ATP + alpha-D-Glucose <=> ADP + alpha-D-Glucose 6-phosphate (R01786, EC 2.7.1.1, 2.7.1.2). Catalysed by hexokinase: 123016795, HK1 (123018408), HKDC1 (123018409); glucokinase: GCK (123027051).
- alpha-D-Glucose 6-phosphate <=> alpha-D-Glucose. alpha-D-Glucose 6-phosphate + H2O <=> alpha-D-Glucose + Orthophosphate (R01788, EC 3.1.3.9). Catalysed by glucose-6-phosphatase: G6PC2 (123017151), 123017363, 123017408, G6PC3 (123030546).
- alpha-D-Galactosyl-(1->3)-1D-myo-inositol <=> D-Galactose + myo-Inositol. alpha-D-Galactosyl-(1->3)-1D-myo-inositol + H2O <=> myo-Inositol + D-Galactose (R01194, EC 3.2.1.22). Catalysed by alpha-galactosidase: GLA (123022064).
- Raffinose => Sucrose. Raffinose + H2O <=> D-Galactose + Sucrose (R01103, EC 3.2.1.22). Catalysed by alpha-galactosidase: GLA.
- Sucrose => D-Glucose + D-Fructose. Sucrose + H2O <=> D-Fructose + D-Glucose (R00801, EC 3.2.1.20). Catalysed by maltase-glucoamylase: SI (123025578); lysosomal alpha-glucosidase: 123025221, GAA (123036907); neutral alpha-glucosidase C: GANC (123026802).
- Melibiose => D-Galactose + D-Glucose. Melibiose + H2O <=> D-Galactose + D-Glucose (R01101, EC 3.2.1.22). Catalysed by alpha-galactosidase: GLA.
- Stachyose => D-Galactose + Raffinose. Stachyose + H2O <=> Raffinose + D-Galactose (R03634, EC 3.2.1.22). Catalysed by alpha-galactosidase: GLA.
- D-Gal alpha 1->6D-Gal alpha 1->6D-Glucose => Melibiose + D-Galactose. D-Gal alpha 1->6D-Gal alpha 1->6D-Glucose + H2O <=> D-Galactose + Melibiose (R05549, EC 3.2.1.22). Catalysed by alpha-galactosidase: GLA.
- D-Glucose 1-phosphate <=> UDP-glucose. UTP + D-Glucose 1-phosphate <=> Diphosphate + UDP-glucose (R00289, EC 2.7.7.9). Catalysed by UTP--glucose-1-phosphate uridylyltransferase: UGP2 (123035945).
- D-Glucose 1-phosphate <=> alpha-D-Glucose 6-phosphate (R00959, EC 5.4.2.2). Catalysed by phosphoglucomutase: PGM1 (123023468); phosphoglucomutase / phosphopentomutase: PGM2 (123017089).
- 3-beta-D-Galactosyl-sn-glycerol <=> Glycerol + D-Galactose. 3-beta-D-Galactosyl-sn-glycerol + H2O <=> D-Galactose + Glycerol (R01104, EC 3.2.1.22). Catalysed by alpha-galactosidase: GLA.
- Epimelibiose <=> D-Mannose + D-Galactose. Epimelibiose + H2O <=> D-Mannose + D-Galactose (R01329, EC 3.2.1.22). Catalysed by alpha-galactosidase: GLA.
- Melibiitol <=> D-Sorbitol + D-Galactose. Melibiitol + H2O <=> D-Sorbitol + D-Galactose (R02926, EC 3.2.1.22). Catalysed by alpha-galactosidase: GLA.

Modules complete in this genome
- Galactose degradation, Leloir pathway, galactose => alpha-D-glucose-1P (M00632)
- UDP-Gal biosynthesis, Gal => UDP-Gal (M00554)
